Mureine biosynthesis in Candidatus Nitrosymbiomonas proteolyticus

Genome GCA_017347465.1 (Other_Bacteria); 9 of 11 orthologous groups present.

- MurA, UDP-N-acetylglucosamine enolpyruvyl transferase (COG0766; EC 2.5.1.7): NPRO_01310 (BBO22536.1, 430 aa)
- MurB, UDP-N-acetylmuramate dehydrogenase (COG0812; 1.3.1.98): NPRO_17060 (BBO24111.1, 324 aa)
- MurC, UDP-N-acetylmuramate-alanine ligase (COG0773; EC 6.3.2.8): NPRO_22960 (BBO24701.1, 763 aa)
- MurD, UDP-N-acetylmuramoylalanine-D-glutamate ligase (COG0771; EC 6.3.2.9): NPRO_22990 (BBO24704.1, 422 aa)
- MurE, UDP-N-acetylmuramyl tripeptide synthase (COG0769; EC 6.3.2.13): NPRO_23020 (BBO24707.1, 496 aa)
- MurF, UDP-N-acetylmuramyl pentapeptide synthase (COG0770; EC 6.3.2.10): NPRO_23010 (BBO24706.1, 456 aa)
- Rfe, UDP-N-acetylmuramyl pentapeptide phosphotransferase/UDP-N-acetylglucosamine-1-phosphate transferase (COG0472; EC 2.7.8.13): NPRO_01480 (BBO22553.1, 364 aa), NPRO_23000 (BBO24705.1, 321 aa)
- MurG, UDP-N-acetylglucosamine:LPS N-acetylglucosamine transferase (COG0707; EC 2.4.1.227): NPRO_22970 (BBO24702.1, 362 aa)
- DdlA, D-alanine-D-alanine ligase (COG1181; EC 6.3.2.4): NPRO_22960 (BBO24701.1, 763 aa)
Not found in this genome: MurI (COG0796), Alr (COG0787)
